Pathway: Lysine biosynthesis - Billgrantia diversa
KEGG pathway hamc00300
Organism: Billgrantia diversa (Prokaryotes > Bacteria > other Gammaproteobacteria > Billgrantia)
The steps and any description are KEGG's general ones. This genome's genes are matched to them by orthology.
Class: Metabolism > Amino acid metabolism

Lysine biosynthesis, succinyl-DAP pathway, aspartate => lysine (module M00016, complete in this genome):
1. L-Aspartate => 4-Phospho-L-aspartate. ATP + L-Aspartate <=> ADP + 4-Phospho-L-aspartate (R00480, EC 2.7.2.4). Catalysed by aspartate kinase: HNO52_02895, HNO52_19760.
2. 4-Phospho-L-aspartate => L-Aspartate 4-semialdehyde. L-Aspartate 4-semialdehyde + Orthophosphate + NADP+ <=> 4-Phospho-L-aspartate + NADPH + H+ (R02291, EC 1.2.1.11). Catalysed by aspartate-semialdehyde dehydrogenase: asd (HNO52_12655).
3. L-Aspartate 4-semialdehyde => (2S,4S)-4-Hydroxy-2,3,4,5-tetrahydrodipicolinate. L-Aspartate 4-semialdehyde + Pyruvate <=> (2S,4S)-4-Hydroxy-2,3,4,5-tetrahydrodipicolinate + H2O (R10147, EC 4.3.3.7). Catalysed by 4-hydroxy-tetrahydrodipicolinate synthase: HNO52_04170.
4. (2S,4S)-4-Hydroxy-2,3,4,5-tetrahydrodipicolinate => 2,3,4,5-Tetrahydrodipicolinate. 2,3,4,5-Tetrahydrodipicolinate + NAD+ + H2O <=> (2S,4S)-4-Hydroxy-2,3,4,5-tetrahydrodipicolinate + NADH + H+ (R04198, EC 1.17.1.8). Catalysed by 4-hydroxy-tetrahydrodipicolinate reductase: dapB (HNO52_19675). Alternatively: 2,3,4,5-Tetrahydrodipicolinate + NADP+ + H2O <=> (2S,4S)-4-Hydroxy-2,3,4,5-tetrahydrodipicolinate + NADPH + H+ (R04199, EC 1.17.1.8). Catalysed by 4-hydroxy-tetrahydrodipicolinate reductase: dapB.
5. 2,3,4,5-Tetrahydrodipicolinate => N-Succinyl-2-L-amino-6-oxoheptanedioate. Succinyl-CoA + 2,3,4,5-Tetrahydrodipicolinate + H2O <=> CoA + N-Succinyl-2-L-amino-6-oxoheptanedioate (R04365, EC 2.3.1.117). Catalysed by 2,3,4,5-tetrahydropyridine-2,6-dicarboxylate N-succinyltransferase: dapD (HNO52_02550).
6. N-Succinyl-2-L-amino-6-oxoheptanedioate <=> N-Succinyl-LL-2,6-diaminoheptanedioate. N-Succinyl-LL-2,6-diaminoheptanedioate + 2-Oxoglutarate <=> N-Succinyl-2-L-amino-6-oxoheptanedioate + L-Glutamate (R04475, EC 2.6.1.17). Catalysed by acetylornithine/N-succinyldiaminopimelate aminotransferase: HNO52_17305; N-succinyldiaminopimelate aminotransferase: dapC (HNO52_02560).
7. N-Succinyl-LL-2,6-diaminoheptanedioate => LL-2,6-Diaminoheptanedioate. N-Succinyl-LL-2,6-diaminoheptanedioate + H2O <=> Succinate + LL-2,6-Diaminoheptanedioate (R02734, EC 3.5.1.18). Catalysed by succinyl-diaminopimelate desuccinylase: dapE (HNO52_02545).
8. LL-2,6-Diaminoheptanedioate <=> meso-2,6-Diaminoheptanedioate (R02735, EC 5.1.1.7). Catalysed by diaminopimelate epimerase: dapF (HNO52_19845).
9. meso-2,6-Diaminoheptanedioate => L-Lysine. meso-2,6-Diaminoheptanedioate <=> L-Lysine + CO2 (R00451, EC 4.1.1.20). Catalysed by diaminopimelate decarboxylase: lysA (HNO52_19840).

Further reactions:
  meso-2,6-Diaminoheptanedioate => UDP-N-acetylmuramoyl-L-alanyl-gamma-D-glutamyl-meso-2,6-diaminopimelate. ATP + UDP-N-acetylmuramoyl-L-alanyl-D-glutamate + meso-2,6-Diaminoheptanedioate <=> ADP + Orthophosphate + UDP-N-acetylmuramoyl-L-alanyl-gamma-D-glutamyl-meso-2,6-diaminopimelate (R02788, EC 6.3.2.13). Catalysed by UDP-N-acetylmuramoyl-L-alanyl-D-glutamate--2,6-diaminopimelate ligase: HNO52_13225.
  UDP-N-acetylmuramoyl-L-alanyl-gamma-D-glutamyl-meso-2,6-diaminopimelate => UDP-N-acetylmuramoyl-L-alanyl-D-glutamyl-6-carboxy-L-lysyl-D-alanyl-D-alanine. ATP + UDP-N-acetylmuramoyl-L-alanyl-gamma-D-glutamyl-meso-2,6-diaminopimelate + D-Alanyl-D-alanine <=> ADP + Orthophosphate + UDP-N-acetylmuramoyl-L-alanyl-D-glutamyl-6-carboxy-L-lysyl-D-alanyl-D-alanine (R04617, EC 6.3.2.10). Catalysed by UDP-N-acetylmuramoyl-tripeptide--D-alanyl-D-alanine ligase: murF (HNO52_13220).
  L-Homoserine <=> L-Aspartate 4-semialdehyde. L-Homoserine + NAD+ <=> L-Aspartate 4-semialdehyde + NADH + H+ (R01773, EC 1.1.1.3). Catalysed by homoserine dehydrogenase: HNO52_02330.
  L-Homoserine <=> L-Aspartate 4-semialdehyde. L-Homoserine + NADP+ <=> L-Aspartate 4-semialdehyde + NADPH + H+ (R01775, EC 1.1.1.3). Catalysed by homoserine dehydrogenase: HNO52_02330.

Modules complete in this genome:
  Lysine biosynthesis, succinyl-DAP pathway, aspartate => lysine (M00016)
